# Chromatin organisation > post-translational histone modification > histone lysine methylation > class-I histone methyltransferase activities > PRC2 histone methylation complex > associated protein factors > chromatin-silencing modulator (ALP2)

Organism: Fragaria vesca
Source: MapMan bin assignment (PLAZA 5.0)

Genes assigned to this bin (1):
- FvH4_7g32890

Identifier: 12.3.3.2.1.2.5
Parent bin: Chromatin organisation > post-translational histone modification > histone lysine methylation > class-I histone methyltransferase activities > PRC2 histone methylation complex > associated protein factors
